A KEGG organism pathway
Organism: Bartonella vinsonii subsp. berkhoffii (Prokaryotes > Bacteria > Alphaproteobacteria > Bartonella)
The steps and any description are KEGG's general ones. This genome's genes are matched to them by orthology.

[Genes]
trnM (BVwin_t029): tRNA-Met [K14230]
trnM (BVwin_t030): tRNA-Met [K14230]
trnM (BVwin_t033): tRNA-Met [K14230]
trnM (BVwin_t037): tRNA-Met [K14230]
dnaK (BVwin_00590): molecular chaperone DnaK [K04043]
groEL (BVwin_12420): chaperonin GroEL [K04077; EC 5.6.1.7]

This pathway is Integrated stress response (ISR) signaling pathway - Bartonella vinsonii subsp. berkhoffii.
KEGG pathway bvn04156
Class: Cellular Processes > Cell growth and death
